Thyroid hormone biosynthesis in Pelecanus crispus

Class: Hormone biosynthesis. Proteins placed by automatic annotation (unreviewed entries).

Member: NAD(P)H oxidase (H2O2-forming) (EC 1.6.3.1). Genes: N334_14447 (A0A091SG11)
  NADH + O2 + H(+) = H2O2 + NAD(+) [RHEA:11264]
  NADPH + O2 + H(+) = H2O2 + NADP(+) [RHEA:11260]
